Photosynthesis > calvin cycle > fructose 1,6-bisphosphate aldolase
Oryza sativa Japonica Group, MapMan bin assignment (MapMan store resource 541)

Identifier: 1.2.5
Parent bin: Photosynthesis > calvin cycle

Genes assigned to this bin (2):
- LOC4326074 (fructose-bisphosphate aldolase 3, chloroplastic)
- LOC4349897 (fructose-bisphosphate aldolase, chloroplastic-like)
